16bestgem Chordaria linearis: ubiquinol-9 biosynthesis (eukaryotic)
Organism: Chordaria linearis
4 reactions and 18 genes.

reaction | equation | compartment | EC | gene rule | PMID
2.1.1.64-RXN: 2-octaprenyl-3-methyl-5-hydroxy-6-methoxy-1,4-benzoquinone methyltransferase | S-adenosyl-L-methionine + 3-demethylubiquinol-9 → H+ + ubiquinol-9 + S-adenosyl-L-homocysteine | cytosol | - | (C_linearis_contig84_16115_1) or (C_linearis_contig28_7219_1) or (C_linearis_contig9_16632_1) | -
2.5.1.39-RXN: solanesyl-diphosphate:4-hydroxybenzoate nonaprenyltransferase | all-trans-nonaprenyl diphosphate + 4-Hydroxybenzoate → 4-hydroxy-3-nonaprenylbenzoate + diphosphate | cytosol | - | (C_linearis_contig63_13609_1) or (C_linearis_contig8_15498_1) or (C_linearis_contig8_15497_1) | -
RXN-9242 | S-adenosyl-L-methionine + 2-methoxy-6-all trans-nonaprenyl-1,4-benzoquinol → 6-methoxy-3-methyl-2-all-trans-nonaprenyl-1,4-benzoquinol + H+ + S-adenosyl-L-homocysteine | cytosol | - | (C_linearis_contig18_4366_1) or (C_linearis_contig12_1875_1) or (C_linearis_contig1_126_1) or (C_linearis_contig14_2854_1) or (C_linearis_contig76_15167_1) or (C_linearis_contig74_15038_1 and C_linearis_contig74_15037_1) or (C_linearis_contig15_3223_1) or (C_linearis_contig6_13208_1 and C_linearis_contig21_5382_1 and C_linearis_contig4_9729_1) or (C_linearis_contig21_5382_1) | -
RXN-9281: nonaprenyldihydroxybenzoate methyltransferase | S-adenosyl-L-methionine + 3,4-dihydroxy-5-all-trans-nonaprenylbenzoate → H+ + 3-methoxy-4-hydroxy-5-all-trans-nonaprenylbenzoate + S-adenosyl-L-homocysteine | cytosol | - | (C_linearis_contig84_16115_1) or (C_linearis_contig25_6284_1) | -